Non-phosphorylated Entner-Doudoroff pathway in Natronorubrum bangense JCM 10635

Genome GCF_004799645.1 (Euryarchaeota); 6 of 11 orthologous groups present.

- Gdh, Glucose 1-dehydrogenase (COG1063; EC 1.1.1.47): DV706_RS04495 (WP_275040544.1, 352 aa), DV706_RS10955 (WP_006064560.1, 355 aa), DV706_RS15355 (WP_006067678.1, 355 aa), DV706_RS17675 (WP_049889879.1, 337 aa)
  (1) D-glucose + NADP(+) = D-glucono-1,5-lactone + NADPH + H(+). (2) D-glucose + NAD(+) = D-glucono-1,5-lactone + NADH + H(+)
- Gad, Gluconate dehydratase (COG4948; EC 4.2.1.39): DV706_RS03960 (WP_006066432.1, 363 aa), DV706_RS08880 (WP_136350846.1, 346 aa), DV706_RS10960 (WP_006064559.1, 412 aa), DV706_RS14885 (WP_006067584.1, 366 aa), DV706_RS20855 (WP_006065935.1, 383 aa)
  D-gluconate = 2-dehydro-3-deoxy-D-gluconate + H2O
- CutA, Glyceraldehyde dehydrogenase large chain (COG1529; EC 1.2.99.8): DV706_RS01640 (WP_136350766.1, 827 aa), DV706_RS03775 (WP_006066470.1, 790 aa)
  D-glyceraldehyde + A + H2O = (R)-glycerate + AH2 + H(+)
- CutB, Glyceraldehyde dehydrogenase medium chain (COG1319; EC 1.2.99.8): DV706_RS01630 (WP_006067997.1, 295 aa), DV706_RS03770 (WP_006066471.1, 288 aa)
  D-glyceraldehyde + A + H2O = (R)-glycerate + AH2 + H(+)
- CutC, Glyceraldehyde dehydrogenase small chain (COG2080; EC 1.2.99.8): DV706_RS01635 (WP_006067998.1, 214 aa), DV706_RS03780 (WP_006066469.1, 160 aa)
  D-glyceraldehyde + A + H2O = (R)-glycerate + AH2 + H(+)
- GckA, Glycerate 2-kinase (COG2379; EC 2.7.1.165): DV706_RS11360 (WP_049889957.1, 455 aa)
  (R)-glycerate + ATP = (2R)-2-phosphoglycerate + ADP + H(+)
Not found in this genome: Gld (COG2303), Gnl (COG3386), GntK (COG3265), GntF (COG1070), GarK (COG1929)
